One subsystem of EMBL GEMs Bacillus mesonae FJAT 13985, a genome-scale metabolic model of Bacillus mesonae FJAT 13985: 8 reactions and 14 genes.
The model file names no subsystems; reactions are grouped by the subsystem or pathway that their identifiers have in BiGG, VMH, KEGG or MetaCyc, so a group may be only a fragment of its pathway.

- L-Alanine <=> D-Alanine in the cytosol. Alanine racemase (EC 5.1.1.1), encoded by WP_066390544.1.
- 2-Oxoglutarate + L-Alanine <=> L-Glutamate + Pyruvate in the cytosol. L-alanine transaminase (EC 2.6.1.2), encoded by WP_066391123.1 or WP_066391371.1 or WP_066392326.1.
- 2-Oxoglutarate + L-Aspartate <=> L-Glutamate + Oxaloacetate in the cytosol. Aspartate transaminase (EC 2.6.1.1), encoded by WP_066389435.1 or WP_066392326.1 or WP_066395235.1 or WP_066400616.1 or WP_066400711.1.
- L-Alanine + Oxaloacetate <=> L-Aspartate + Pyruvate in the cytosol. E L-alanine-alpha-keto acid aminotransferase (EC 2.6.1.12), encoded by WP_066392993.1.
- L-Aspartate + ATP + L-Glutamine + H2O => AMP + L-Asparagine + L-Glutamate + H+ + Diphosphate in the cytosol. Asparagine synthase (glutamine-hydrolysing) (EC 6.3.5.4), encoded by WP_066386208.1 or WP_066399227.1.
- L-Asparagine + H2O => L-Aspartate + Ammonium in the cytosol. L-asparaginase (EC 3.5.1.38), encoded by WP_066385095.1.
- L-Aspartate + H2O + O2 => Hydrogen peroxide + Ammonium + Oxaloacetate in the cytosol. L-aspartate oxidase (EC 1.4.3.2), encoded by WP_066389844.1.
- L-Aspartate => Fumarate + Ammonium in the cytosol. L-aspartase (EC 4.3.1.1), encoded by WP_066396938.1.

Subsystem: Alanine and Aspartate Metabolism